Carbohydrate-active enzymes of one genome, by CAZy family (locus or protein name [GenBank protein]).
Glycoside Hydrolases (GH) in 44 proteins; GlycosylTransferases (GT) in 62 proteins; Carbohydrate Esterases (CE) in 3 proteins; Carbohydrate-Binding Modules (CBM) in 9 proteins

GH1
  D8B20_06710 [QDY41598.1]
  D8B20_14000 [QDY42920.1]
  D8B20_04175 [QDY41142.1]
  D8B20_18875 [QDY43984.1]
GH1+GT4
  D8B20_17935 [QDY43813.1]
GH2
  D8B20_08410 [QDY41911.1]
  D8B20_04220 [QDY41149.1]
GH3
  D8B20_07010 [QDY41654.1]
  D8B20_05715 (BglX) [QDY41421.1]
GH8
  D8B20_00470 [QDY40482.1]
GH13
  D8B20_17810 (TreY) [QDY43792.1]
  D8B20_16130 [QDY43310.1]
  D8B20_18505 [QDY43921.1]
  D8B20_17600 (TreC) [QDY43753.1]
GH15
  D8B20_17860 [QDY43800.1]
  D8B20_05680 [QDY41416.1]
GH23
  D8B20_20180 [QDY44254.1]
  D8B20_02980 [QDY43585.1]
  D8B20_12840 (MltF) [QDY42724.1]
  D8B20_14270 (MltC) [QDY42972.1]
  D8B20_07190 (EmtA) [QDY41687.1]
GH23+CBM50+CBM50
  D8B20_03840 [QDY41079.1]
GH24
  D8B20_04045 [QDY41119.1]
GH28
  D8B20_21275 [QDY44470.1]
GH31
  D8B20_19655 [QDY44128.1]
GH32
  D8B20_17685 [QDY43768.1]
GH33
  D8B20_01750 [QDY40707.1]
GH37
  D8B20_07215 (TreA) [QDY41692.1]
  D8B20_14330 (TreF) [QDY42983.1]
GH43
  D8B20_03400 [QDY41000.1]
GH73
  D8B20_06875 (FlgJ) [QDY41629.1]
GH77
  D8B20_18485 [QDY43917.1]
  D8B20_16150 [QDY43314.1]
GH102
  D8B20_13755 [QDY42875.1]
GH103
  D8B20_13385 [QDY42812.1]
GH105
  D8B20_06980 [QDY41649.1]
GH186
  D8B20_06725 [QDY43625.1]
  D8B20_11640 (MdoD) [QDY42506.1]
GHnc
  D8B20_21485 [QDY44500.1]
  D8B20_06955 (MltG) [QDY41644.1]
GT1
  D8B20_19305 [QDY44066.1]
GT2
  D8B20_00450 (BcsA) [QDY40478.1]
  D8B20_18355 [QDY43892.1]
  D8B20_17000 [QDY43471.1]
  D8B20_06730 (MdoH) [QDY41601.1]
  D8B20_06395 [QDY41544.1]
  D8B20_11090 [QDY42403.1]
  D8B20_04075 [QDY41124.1]
  D8B20_16505 [QDY43382.1]
  D8B20_16980 [QDY43467.1]
  D8B20_00485 [QDY40485.1]
  D8B20_11085 [QDY42402.1]
  D8B20_17640 [QDY43760.1]
  D8B20_08435 [QDY41916.1]
  D8B20_04085 [QDY41125.1]
  D8B20_01770 [QDY40711.1]
  D8B20_20980 [QDY44395.1]
GT2+GT2
  D8B20_10335 [QDY42267.1]
GT4
  D8B20_16930 [QDY43457.1]
  D8B20_11080 [QDY42401.1]
  D8B20_11025 [QDY42390.1]
  D8B20_16970 [QDY43465.1]
  D8B20_16990 [QDY43469.1]
  D8B20_11045 [QDY42394.1]
  D8B20_11065 (WcaL) [QDY42398.1]
  D8B20_17635 [QDY43759.1]
GT5
  D8B20_01195 (GlgA) [QDY40602.1]
GT8
  D8B20_10875 [QDY42361.1]
  D8B20_01760 [QDY40709.1]
GT9
  D8B20_16960 (RfaC) [QDY43463.1]
  D8B20_16955 (RfaF) [QDY43462.1]
  D8B20_16985 (RfaQ) [QDY43468.1]
GT17
  D8B20_14870 [QDY43077.1]
GT19
  D8B20_03710 [QDY41058.1]
GT20
  D8B20_19080 [QDY44221.1]
  D8B20_07405 [QDY41728.1]
GT26
  D8B20_00635 [QDY40515.1]
GT28
  D8B20_03295 (MurG) [QDY40979.1]
GT30
  D8B20_16995 [QDY43470.1]
GT35
  D8B20_18490 [QDY43918.1]
  D8B20_16155 [QDY43315.1]
  D8B20_01200 [QDY40603.1]
GT51
  D8B20_12735 [QDY42704.1]
  D8B20_16075 [QDY43301.1]
  D8B20_03550 [QDY41028.1]
  D8B20_01945 [QDY40743.1]
GT56
  D8B20_00625 [QDY40513.1]
GT81
  D8B20_10540 [QDY42304.1]
GT83
  D8B20_18370 [QDY43895.1]
  D8B20_20965 [QDY44392.1]
GT101
  D8B20_08275 [QDY41885.1]
GT119
  D8B20_05060 (RodA) [QDY43603.1]
  D8B20_03290 (FtsW) [QDY40978.1]
GT120
  D8B20_00630 [QDY40514.1]
GT121
  D8B20_01765 [QDY40710.1]
GT122
  D8B20_17630 [QDY43758.1]
  D8B20_00175 [QDY40433.1]
GTnc
  D8B20_08000 [QDY41841.1]
  D8B20_03575 [QDY41033.1]
  D8B20_16500 [QDY43381.1]
  D8B20_11030 [QDY42391.1]
CE4
  D8B20_03885 (PuuE) [QDY41087.1]
CE9
  D8B20_05205 [QDY41328.1]
CE11
  D8B20_03325 [QDY40985.1]
CBM48+GH13
  D8B20_01185 (GlgX) [QDY40600.1]
  D8B20_17815 (TreZ) [QDY43793.1]
  D8B20_17805 (GlgX) [QDY43791.1]
  D8B20_01180 (GlgB) [QDY40599.1]
CBM50
  D8B20_13515 (NlpD) [QDY42831.1]
  D8B20_09800 (MepM) [QDY42166.1]
  D8B20_04430 (LysM) [QDY41189.1]
CBM50+CBM50
  D8B20_15370 (AmiB) [QDY43170.1]

The entry described above is Pantoea dispersa DSM 32899.